Organism: Leucobacter denitrificans. Proteins placed by automatic annotation (unreviewed entries).

Sub-pathway: dUMP from dCTP
Step 1 of 1: dCTP deaminase (dUMP-forming) (EC 3.5.4.30). Genes: dcd (H9L06_08315, A0A7G9S357)
  dCTP + 2 H2O = dUMP + NH4(+) + diphosphate [RHEA:19205]

Sub-pathway: dUMP from dCTP (dUTP route)
Step 2 of 2: dUTP diphosphatase (EC 3.6.1.23). Genes: dut (H9L06_02000, A0A7G9S5N8)
  dUTP + H2O = dUMP + diphosphate + H(+) [RHEA:10248]

Pathway: dUMP biosynthesis (pyrimidine metabolism) in Leucobacter denitrificans.
